KBase model GCF_000017845.1: Fructose and mannose metabolism
Organism: Crocosphaera subtropica ATCC 51142
5 reactions and 6 genes.
The model file names no subsystems; reactions are grouped by the subsystem or pathway that their identifiers have in BiGG, VMH, KEGG or MetaCyc, so a group may be only a fragment of its pathway.

- D-fructose-1-phosphate ⇌ Glycerone-phosphate + D-Glyceraldehyde in the cytosol. D-Fructose 1-phosphate D-glyceraldehyde-3-phosphate-lyase (EC 4.1.2.13), encoded by CCE_RS06405. KEGG R02568.
- D-mannose-6-phosphate ⇌ D-Mannose1-phosphate in the cytosol. D-Mannose 6-phosphate 1,6-phosphomutase (EC 5.4.2.8), encoded by CCE_RS09765. KEGG R01818.
- GTP + D-Mannose1-phosphate ⇌ PPi + GDP-mannose in the cytosol. GTP:alpha-D-mannose-1-phosphate guanylyltransferase (EC 2.7.7.13), encoded by CCE_RS01615 and CCE_RS09765. KEGG R00885.
- GDP-mannose → H2O + GDP-4-dehydro-D-rhamnose in the cytosol. GDP-mannose 4,6-hydro-lyase (GDP-4-dehydro-6-deoxy-D-mannose-forming) (EC 4.2.1.47), encoded by CCE_RS15770 and CCE_RS15295. KEGG R00888.
- GDP + D-Mannose1-phosphate ⇌ Phosphate + GDP-mannose in the cytosol. GDP:D-mannose-1-phosphate guanylyltransferase (EC 2.7.7.22), encoded by CCE_RS10690. KEGG R00883.

Genes: CCE_RS15770, CCE_RS15295, CCE_RS01615, CCE_RS09765, CCE_RS06405, CCE_RS10690